Organism: Pteruthius melanotis. Proteins placed by automatic annotation (unreviewed entries).

Member: hyaluronan synthase (EC 2.4.1.212). Genes: Has2 (PTEMEL_R12649, A0A852MXD9)
  N-acetyl-beta-D-glucosaminyl-(1->4)-[hyaluronan](n) + UDP-alpha-D-glucuronate = [hyaluronan](n+1) + UDP + H(+) [RHEA:12528]
  [hyaluronan](n) + UDP-N-acetyl-alpha-D-glucosamine = N-acetyl-beta-D-glucosaminyl-(1->4)-[hyaluronan](n) + UDP + H(+) [RHEA:20465]

Pathway: hyaluronan biosynthesis (glycan biosynthesis) in Pteruthius melanotis.
